L-homocysteine biosynthesis in Halomicrobium mukohataei DSM 12286

Class: Amino-acid biosynthesis. Proteins placed by automatic annotation (unreviewed entries).

Sub-pathway: L-homocysteine from S-adenosyl-L-homocysteine
Step 1 of 1: adenosylhomocysteinase (EC 3.13.2.1). Genes: ahcY (Hmuk_0756, C7NZX9)
  S-adenosyl-L-homocysteine + H2O = L-homocysteine + adenosine [RHEA:21708]
